Organism: Geospiza fortis. Proteins placed by automatic annotation (unreviewed entries).

Other members. Genes: PAPSS1 (A0A6I9HDH0), PAPSS2 (A0A6I9HT84)

Pathway: sulfate assimilation (sulfur metabolism) in Geospiza fortis.
